Organism: Nocardia cerradoensis. Proteins placed by automatic annotation (unreviewed entries).

Member: glutathione gamma-glutamate hydrolase (EC 3.4.19.13); gamma-glutamyltransferase (EC 2.3.2.2). Genes: ggt (B7C42_04454, A0A231H4E8)
  glutathione + H2O = L-cysteinylglycine + L-glutamate [RHEA:28807]
  an N-terminal (5-L-glutamyl)-[peptide] + an alpha-amino acid = 5-L-glutamyl amino acid + an N-terminal L-alpha-aminoacyl-[peptide] [RHEA:23904]
  an S-substituted glutathione + H2O = an S-substituted L-cysteinylglycine + L-glutamate [RHEA:59468]

Pathway: glutathione metabolism (sulfur metabolism) in Nocardia cerradoensis.
